# Solute transport > primary active transport > P-type ATPase superfamily > P5 family > P5-type cation-transporting ATPase (MIA)

Organism: Dioscorea dumetorum
Source: MapMan bin assignment (PLAZA 5.0)

Genes assigned to this bin (2):
- DDU771G0015
- DDU440G0038

Identifier: 24.1.2.5.1
Parent bin: Solute transport > primary active transport > P-type ATPase superfamily > P5 family
